Glycine biosynthesis in Methanocella conradii HZ254

Class: Amino-acid biosynthesis. Proteins placed by automatic annotation (unreviewed entries).

Sub-pathway: glycine from L-serine
Step 1 of 1: glycine hydroxymethyltransferase (EC 2.1.2.1). Genes: glyA (Mtc_0679, H8I8G7)
  (6R)-5,10-methylene-5,6,7,8-tetrahydrofolate + glycine + H2O = (6S)-5,6,7,8-tetrahydrofolate + L-serine [RHEA:15481]
